Glycerophospholipid metabolism in Rothia dentocariosa

Class: Membrane lipid metabolism. Proteins placed by automatic annotation (unreviewed entries).

Member: glycerol-3-phosphate dehydrogenase [NAD(P)(+)] (EC 1.1.1.94); glycerol-3-phosphate dehydrogenase (NAD(+)) (EC 1.1.1.8). Genes: gpsA (CRM92_02630, A0A2A8D841)
  sn-glycerol 3-phosphate + NAD(+) = dihydroxyacetone phosphate + NADH + H(+) [RHEA:11092]
  sn-glycerol 3-phosphate + NADP(+) = dihydroxyacetone phosphate + NADPH + H(+) [RHEA:11096]
